Organism: Populus trichocarpa
Source: MapMan bin assignment (PLAZA 5.0)

Genes assigned to this bin (1):
- LOC7466321 (15-cis-zeta-carotene isomerase, chloroplastic)

MapMan bin: Secondary metabolism > terpenoids > carotenoid biosynthesis > carotenes > zeta-carotene isomerase (Z-ISO)
Identifier: 9.1.6.1.3
Parent bin: Secondary metabolism > terpenoids > carotenoid biosynthesis > carotenes
